Psychrobacter_glaciei_S33_bc28_testmultiplegenomes (TheMEMOLab/SalmonMicrobialGenomeAtlas_SMGA): Glycerophospholipid metabolism
Organism: Psychrobacter glaciei
5 reactions and 4 genes.
The model file names no subsystems; reactions are grouped by the subsystem or pathway that their identifiers have in BiGG, VMH, KEGG or MetaCyc, so a group may be only a fragment of its pathway.

reaction | equation | compartment | EC | gene rule | PMID
sn Glycero 3 phosphocholine glycerophosphohydrolase | H2O + Sn-Glycero-3-phosphocholine => H+ + Glycerol 3-phosphate + Choline | cytosol | 3.1.4.2, 3.1.4.46 | Psychrobacter_glaciei_S33_bc28__testmultiplegenomes.RAST.CDS.2912 or Psychrobacter_glaciei_S33_bc28__testmultiplegenomes.RAST.CDS.2741 | -
sn Glycerol 3 phosphate NAD plus 2 oxidoreductase | NAD+ + Glycerol 3-phosphate <=> H+ + NADH + Dihydroxyacetone phosphate | cytosol | 1.1.1.8, 1.1.1.94 | Psychrobacter_glaciei_S33_bc28__testmultiplegenomes.RAST.CDS.531 | -
sn Glycerol 3 phosphate NADP plus 2 oxidoreductase | NADP+ + Glycerol 3-phosphate <=> H+ + NADPH + Dihydroxyacetone phosphate | cytosol | 1.1.1.94 | Psychrobacter_glaciei_S33_bc28__testmultiplegenomes.RAST.CDS.531 | -
sn Glycerol 3 phosphate acceptor 2 oxidoreductase | H+ + FAD + Glycerol 3-phosphate <=> FADH2 + Dihydroxyacetone phosphate | cytosol | 1.1.5.3, 1.1.99.5 | Psychrobacter_glaciei_S33_bc28__testmultiplegenomes.RAST.CDS.1759 | -
sn Glycero 3 phosphoethanolamine glycerophosphohydrolase | H2O + Sn-Glycero-3-phosphoethanolamine => H+ + Glycerol 3-phosphate + Ethanolamine | cytosol | 3.1.4.2, 3.1.4.46 | Psychrobacter_glaciei_S33_bc28__testmultiplegenomes.RAST.CDS.2912 or Psychrobacter_glaciei_S33_bc28__testmultiplegenomes.RAST.CDS.2741 | -

Genes: Psychrobacter_glaciei_S33_bc28__testmultiplegenomes.RAST.CDS.531, Psychrobacter_glaciei_S33_bc28__testmultiplegenomes.RAST.CDS.1759, Psychrobacter_glaciei_S33_bc28__testmultiplegenomes.RAST.CDS.2912, Psychrobacter_glaciei_S33_bc28__testmultiplegenomes.RAST.CDS.2741